Multi-process regulation > Rop-GTPase regulatory system
Petunia axillaris, MapMan bin assignment (PLAZA 5.0)

Identifier: 27.4
Parent bin: Multi-process regulation
Child terms with annotated genes: Multi-process regulation > Rop-GTPase regulatory system > small GTPase (ROP) (9); Multi-process regulation > Rop-GTPase regulatory system > ROP-activating protein (RopGAP) (8); Multi-process regulation > Rop-GTPase regulatory system > RopGEF guanine nucleotide exchange factor activities (15); Multi-process regulation > Rop-GTPase regulatory system > guanine nucleotide dissociation inhibitor (RopGDI) (5); Multi-process regulation > Rop-GTPase regulatory system > ROP GTPase effector activities (22); Multi-process regulation > Rop-GTPase regulatory system > GTPase interactive protein kinase (RBK/RRK) (7)

Multi-process regulation > Rop-GTPase regulatory system > small GTPase (ROP) (9):
Peaxi162Scf00017g02337, Peaxi162Scf00042g00083, Peaxi162Scf00231g00422, Peaxi162Scf00231g00429, Peaxi162Scf00328g00529, Peaxi162Scf00362g00638, Peaxi162Scf00635g00714, Peaxi162Scf01221g00029, Peaxi162Scf01363g00020

Multi-process regulation > Rop-GTPase regulatory system > ROP-activating protein (RopGAP) (8):
Peaxi162Scf00004g04522, Peaxi162Scf00017g00318, Peaxi162Scf00032g02319, Peaxi162Scf00040g00112, Peaxi162Scf00102g00214, Peaxi162Scf00281g00113, Peaxi162Scf00767g00413, Peaxi162Scf01039g00238

Multi-process regulation > Rop-GTPase regulatory system > RopGEF guanine nucleotide exchange factor activities (15):
Peaxi162Scf00014g01622 Peaxi162Scf00014g01819 Peaxi162Scf00015g00037 Peaxi162Scf00020g00032 Peaxi162Scf00031g02917 Peaxi162Scf00034g00515 Peaxi162Scf00109g00116 Peaxi162Scf00140g01322 Peaxi162Scf00174g00138 Peaxi162Scf00207g00931 Peaxi162Scf00231g00320 Peaxi162Scf00362g00038 Peaxi162Scf00416g00116 Peaxi162Scf01205g00167 Peaxi162Scf01363g00021

Multi-process regulation > Rop-GTPase regulatory system > guanine nucleotide dissociation inhibitor (RopGDI) (5):
Peaxi162Scf00352g00213, Peaxi162Scf00378g00512, Peaxi162Scf00415g00312, Peaxi162Scf00442g00413, Peaxi162Scf00610g00014

Multi-process regulation > Rop-GTPase regulatory system > ROP GTPase effector activities (22):
Peaxi162Scf00000g00572, Peaxi162Scf00005g00455, Peaxi162Scf00016g02620, Peaxi162Scf00048g00136, Peaxi162Scf00081g00917, Peaxi162Scf00111g00086, Peaxi162Scf00152g00329, Peaxi162Scf00164g01522, Peaxi162Scf00262g00118, Peaxi162Scf00286g00236, Peaxi162Scf00378g00633, Peaxi162Scf00389g00623, Peaxi162Scf00415g00005, Peaxi162Scf00463g00317, Peaxi162Scf00472g00413, Peaxi162Scf00515g00316, Peaxi162Scf00611g00125, Peaxi162Scf00690g00214, Peaxi162Scf00925g00326, Peaxi162Scf00950g00310, Peaxi162Scf01010g00125, Peaxi162Scf01604g00017

Multi-process regulation > Rop-GTPase regulatory system > GTPase interactive protein kinase (RBK/RRK) (7):
Peaxi162Scf00434g00734, Peaxi162Scf00006g03910, Peaxi162Scf00085g02210, Peaxi162Scf00095g00220, Peaxi162Scf00231g00813, Peaxi162Scf00942g00131, Peaxi162Scf00196g00318
